Organism: Glaciimonas immobilis. Proteins placed by automatic annotation (unreviewed entries).

Member: apolipoprotein N-acyltransferase (EC 2.3.1.269). Genes: lnt (HNR39_002502, A0A840RW16)
  N-terminal S-1,2-diacyl-sn-glyceryl-L-cysteinyl-[lipoprotein] + a glycerophospholipid = N-acyl-S-1,2-diacyl-sn-glyceryl-L-cysteinyl-[lipoprotein] + a 2-acyl-sn-glycero-3-phospholipid + H(+) [RHEA:48228]

Pathway: lipoprotein biosynthesis (N-acyl transfer) (protein modification) in Glaciimonas immobilis.
